# RNA processing > pre-mRNA splicing > U6-associated LSm accessory ribonucleoprotein complex > component LSm4

Organism: Eragrostis curvula
Source: MapMan bin assignment (PLAZA 5.0)

Genes assigned to this bin (1):
- LSM4

Identifier: 16.2.3.4
Parent bin: RNA processing > pre-mRNA splicing > U6-associated LSm accessory ribonucleoprotein complex
